Pathway: Ascorbate and aldarate metabolism - Trichoderma reesei RUT C-30
KEGG pathway trr00053
Organism: Trichoderma reesei RUT C-30 (Eukaryotes > Fungi > Ascomycetes > Sordariomycetes)
The steps and any description are KEGG's general ones. This genome's genes are matched to them by orthology.
Class: Metabolism > Carbohydrate metabolism

Reactions:
- UDP-glucose => UDP-glucuronate. UDP-glucose + H2O + 2 NAD+ <=> UDP-glucuronate + 2 NADH + 2 H+ (R00286, EC 1.1.1.22). Catalysed by UDPglucose 6-dehydrogenase: M419DRAFT_115398.
- D-Glucuronate <=> L-Gulonate. L-Gulonate + NADP+ <=> D-Glucuronate + NADPH + H+ (R01481, EC 1.1.1.2). Catalysed by alcohol dehydrogenase (NADP+): M419DRAFT_111190, M419DRAFT_141501, M419DRAFT_74496.
- L-Gulonate <=> L-Gulono-1,4-lactone. L-Gulono-1,4-lactone + H2O <=> L-Gulonate (R02933, EC 3.1.1.17). Catalysed by gluconolactonase: M419DRAFT_69634.
- myo-Inositol => D-Glucuronate. myo-Inositol + Oxygen <=> D-Glucuronate + H2O (R01184, EC 1.13.99.1). Catalysed by inositol oxygenase: M419DRAFT_139818.
- D-Glucuronolactone <=> D-Glucarate. D-Glucuronolactone + NAD+ + 2 H2O <=> D-Glucarate + NADH + H+ (R02957, EC 1.2.1.3). Catalysed by aldehyde dehydrogenase (NAD+): M419DRAFT_102498, M419DRAFT_24878, M419DRAFT_35855, M419DRAFT_77442.
- 2,5-Dioxopentanoate <=> 2-Oxoglutarate. 2,5-Dioxopentanoate + NADP+ + H2O <=> 2-Oxoglutarate + NADPH + H+ (R00264, EC 1.2.1.3). Catalysed by aldehyde dehydrogenase (NAD+): M419DRAFT_102498, M419DRAFT_24878, M419DRAFT_35855, M419DRAFT_77442.
- D-Arabinono-1,4-lactone => Dehydro-D-arabinono-1,4-lactone. D-Arabinono-1,4-lactone + Oxygen <=> Dehydro-D-arabinono-1,4-lactone + Hydrogen peroxide (R02715, EC 1.1.3.37). Catalysed by D-arabinono-1,4-lactone oxidase: M419DRAFT_87210.

Compounds on the reference map, across all species:
Pyruvate; 2-Oxoglutarate; UDP-glucose; Ascorbate; GDP-mannose; myo-Inositol; UDP-glucuronate; D-Glucuronate; D-Arabinose; D-Xylulose 5-phosphate; L-Arabinose; D-Galacturonate; 2,5-Dioxopentanoate; L-Arabinonate; D-Tagaturonate; UDP-D-galacturonate; 3-Dehydro-L-gulonate; D-Arabinono-1,4-lactone; 5-Dehydro-4-deoxy-D-glucarate; 2-Dehydro-3-deoxy-L-arabinonate; L-Gulonate; D-Glucarate; D-Arabinonate; D-Galactarate; L-Gulono-1,4-lactone; Monodehydroascorbate; L-Ribulose 5-phosphate; L-Arabinono-1,4-lactone; L-Galactono-1,4-lactone; 2-Hydroxy-3-oxopropanoate; Threonate; L-Galactose; GDP-L-galactose; D-Glucuronolactone; beta-D-Glucuronoside; 3-Dehydro-L-threonate; L-xylo-Hexulonolactone; L-Xylulose 5-phosphate; 2-Dehydro-3-deoxy-D-xylonate; 2-Dehydro-3-deoxy-D-glucarate; 1-Phospho-alpha-D-galacturonate; (4R,5S)-4,5,6-Trihydroxy-2,3-dioxohexanoate; D-Glucuronate 1-phosphate; L-Xylonate; L-Lyxonate; Dehydroascorbate; Dehydro-D-arabinono-1,4-lactone; 3-Dehydro-L-gulonate 6-phosphate; L-Gulose; L-Gulose 1-phosphate; GDP-L-gulose; beta-L-Galactose 1-phosphate; L-Galactonate; L-Ascorbate 6-phosphate; D-Galactaro-1,5-lactone; D-Galactaro-1,4-lactone; L-Galactono-1,5-lactone

Related pathways:
- Citrate cycle (TCA cycle); Pentose and glucuronate interconversions; Fructose and mannose metabolism; Amino sugar and nucleotide sugar metabolism; Glyoxylate and dicarboxylate metabolism
